Target: GAS2
Organism: Homo sapiens
Evidence: text mining, prediction, high-throughput screens or automatic expansion of pathway diagrams; not curated as such by hand
Identifier: O43903
Protein name: Growth arrest-specific protein 2

Text-mined or predicted regulation:
Transcription factors without a cited paper, each regulates transcription of GAS2: ARID2, IRF3, PCGF2, RUNX3, TBX21 [ReMap, DoRothEA confidence D]; CEBPA, CTCF, E2F1, EGR1, ETS1, FOS, GATA2, HNF4A, MITF, PRDM14, SPI1, TAL1, TFAP2C, TP53 [PAZAR, DoRothEA confidence D]; EP300, RAD21 [ENCODE-distal]; FOXA1 [ENCODE-proximal, PAZAR, DoRothEA confidence D]; GATA3 [HOCOMOCO, PAZAR, DoRothEA confidence C]